Solute transport > carrier-mediated transport > APC superfamily > SulP family > molybdate transporter (MOT)
Beta vulgaris subsp. vulgaris, MapMan bin assignment (MapMan store resource 534)

Identifier: 24.2.3.1.2
Parent bin: Solute transport > carrier-mediated transport > APC superfamily > SulP family

Genes assigned to this bin (1):
- bv6_134920_pwcj
